Tetrahydrofolate biosynthesis in Methylobacterium aquaticum

Class: Cofactor biosynthesis. Proteins placed by automatic annotation (unreviewed entries).

Sub-pathway: 2-amino-4-hydroxy-6-hydroxymethyl-7,8-dihydropteridine diphosphate from 7,8-dihydroneopterin triphosphate
Step 3 of 4: dihydroneopterin aldolase (EC 4.1.2.25). Genes: folB (Maq22A_c05245, A0A0C6FH77), VP06_31650 (A0A0J6S0K0)
  7,8-dihydroneopterin = 6-hydroxymethyl-7,8-dihydropterin + glycolaldehyde [RHEA:10540]

Sub-pathway: 7,8-dihydrofolate from 2-amino-4-hydroxy-6-hydroxymethyl-7,8-dihydropteridine diphosphate and 4-aminobenzoate
Step 1 of 2: dihydropteroate synthase (EC 2.5.1.15). Genes: folP (Maq22A_c05250, A0A0C6FP73), VP06_31645 (A0A0J6S0R4)
  (7,8-dihydropterin-6-yl)methyl diphosphate + 4-aminobenzoate = 7,8-dihydropteroate + diphosphate [RHEA:19949]
Step 2 of 2: tetrahydrofolate synthase (EC 6.3.2.17). Genes: folC (Maq22A_c24990, A0A0C6FRB3)
  (6S)-5,6,7,8-tetrahydrofolyl-(gamma-L-Glu)(n) + L-glutamate + ATP = (6S)-5,6,7,8-tetrahydrofolyl-(gamma-L-Glu)(n+1) + ADP + phosphate + H(+) [RHEA:10580]
Step 2 of 2: tetrahydrofolate synthase (EC 6.3.2.17); dihydrofolate synthase (EC 6.3.2.12). Genes: folC (Maq22A_c15210, A0A0C6FCH6), VP06_05510 (A0A0J6VID5)
  (6S)-5,6,7,8-tetrahydrofolyl-(gamma-L-Glu)(n) + L-glutamate + ATP = (6S)-5,6,7,8-tetrahydrofolyl-(gamma-L-Glu)(n+1) + ADP + phosphate + H(+) [RHEA:10580]
  7,8-dihydropteroate + L-glutamate + ATP = 7,8-dihydrofolate + ADP + phosphate + H(+) [RHEA:23584]
  (6R)-5,10-methylenetetrahydrofolyl-(gamma-L-Glu)(n) + L-glutamate + ATP = (6R)-5,10-methylenetetrahydrofolyl-(gamma-L-Glu)(n+1) + ADP + phosphate + H(+) [RHEA:51912]
  10-formyltetrahydrofolyl-(gamma-L-Glu)(n) + L-glutamate + ATP = 10-formyltetrahydrofolyl-(gamma-L-Glu)(n+1) + ADP + phosphate + H(+) [RHEA:51904]

Sub-pathway: 5,6,7,8-tetrahydrofolate from 7,8-dihydrofolate
Step 1 of 1: dihydrofolate reductase (EC 1.5.1.3). Genes: folA (Maq22A_1p37325, A0A0C6FRF8), VP06_26455 (A0A0J6S0T5)
  (6S)-5,6,7,8-tetrahydrofolate + NADP(+) = 7,8-dihydrofolate + NADPH + H(+) [RHEA:15009]

Not placed at a step:
Other members. Genes: folK (Maq22A_c05240, A0A0C6F7W2), VP06_31655 (A0A0J6RWD3)
